7,8-dihydroneopterin triphosphate biosynthesis in Rubripirellula amarantea

Class: Cofactor biosynthesis. Proteins placed by automatic annotation (unreviewed entries).

Sub-pathway: 7,8-dihydroneopterin triphosphate from GTP
Step 1 of 1: GTP cyclohydrolase I (EC 3.5.4.16). Genes: folE2 (Pla22_17110, A0A5C5WTR7)
  GTP + H2O = 7,8-dihydroneopterin 3'-triphosphate + formate + H(+) [RHEA:17473]
